AGORA2 Enterobacter ludwigii UW5: ROS detoxification
Organism: Enterobacter ludwigii UW5
3 reactions and 7 genes.

1. Superoxide Dismutase (SPODM), EC 1.15.1.1
   2 H+ + 2 superoxide => Hydrogen peroxide + O2  (cytosol)
   Genes: Enterobacter_ludwigii_UW5__.RAST.CDS.317 or Enterobacter_ludwigii_UW5__.RAST.CDS.2452 or Enterobacter_ludwigii_UW5__.RAST.CDS.2462

2. hydrogen peroxide reductase (thioredoxin) (THIORDXi), EC 1.11.1.7
   Hydrogen peroxide + Reduced thioredoxin => 2 H2O + Oxidized thioredoxin  (cytosol)
   Genes: Enterobacter_ludwigii_UW5__.RAST.CDS.255

3. Hydrogen-Peroxide:Hydrogen-Peroxide Oxidoreductase Ec:1.11.1.6 (r0010)
   2 Hydrogen peroxide => 2 H2O + O2  (cytosol)
   Genes: Enterobacter_ludwigii_UW5__.RAST.CDS.2353 or Enterobacter_ludwigii_UW5__.RAST.CDS.1576 or Enterobacter_ludwigii_UW5__.RAST.CDS.286